Organism: Sphingopyxis indica. Proteins placed by automatic annotation (unreviewed entries).

Sub-pathway: glycine from L-serine
Step 1 of 1: glycine hydroxymethyltransferase (EC 2.1.2.1). Genes: glyA (SAMN06295955_11663, A0A239KTT0)
  (6R)-5,10-methylene-5,6,7,8-tetrahydrofolate + glycine + H2O = (6S)-5,6,7,8-tetrahydrofolate + L-serine [RHEA:15481]

Pathway: glycine biosynthesis (amino-acid biosynthesis) in Sphingopyxis indica.
